Organism: Secale cereale
Source: MapMan bin assignment (PLAZA 5.0)

Genes assigned to this bin (10):
GWHGASIY012706, GWHGASIY012927, GWHGASIY030012, GWHGASIY012930, GWHGASIY005052, GWHGASIY032097, GWHGASIY012971, GWHGASIY012792, GWHGASIY012920, GWHGASIY015696

MapMan bin: Protein modification > phosphorylation > TKL protein kinase superfamily > protein kinase (LRK10-1-like)
Identifier: 18.4.1.20
Parent bin: Protein modification > phosphorylation > TKL protein kinase superfamily
